Organism: Aquimarina intermedia. Proteins placed by automatic annotation (unreviewed entries).

Sub-pathway: (S)-tetrahydrodipicolinate from L-aspartate
Step 1 of 4: aspartate kinase (EC 2.7.2.4). Genes: BD809_10780 (A0A5S5C182), BD809_102381 (A0A5S5C9Z4)
  L-aspartate + ATP = 4-phospho-L-aspartate + ADP [RHEA:23776]
Step 1 of 4: aspartate kinase (EC 2.7.2.4); homoserine dehydrogenase (EC 1.1.1.3). Genes: BD809_103261 (A0A5S5C7C2), BD809_102118 (A0A5S5C9R8)
  L-aspartate + ATP = 4-phospho-L-aspartate + ADP [RHEA:23776]
  L-homoserine + NAD(+) = L-aspartate 4-semialdehyde + NADH + H(+) [RHEA:15757]
  L-homoserine + NADP(+) = L-aspartate 4-semialdehyde + NADPH + H(+) [RHEA:15761]
Step 2 of 4: aspartate-semialdehyde dehydrogenase (EC 1.2.1.11). Genes: asd (BD809_101163, A0A5S5CFE0)
  L-aspartate 4-semialdehyde + phosphate + NADP(+) = 4-phospho-L-aspartate + NADPH + H(+) [RHEA:24284]
Step 3 of 4: 4-hydroxy-tetrahydrodipicolinate synthase (EC 4.3.3.7). Genes: dapA (BD809_107159, A0A5S5BZ04)
  L-aspartate 4-semialdehyde + pyruvate = (2S,4S)-4-hydroxy-2,3,4,5-tetrahydrodipicolinate + H2O + H(+) [RHEA:34171]
Step 4 of 4: 4-hydroxy-tetrahydrodipicolinate reductase (EC 1.17.1.8). Genes: dapB (BD809_10695, A0A5S5C095)
  (S)-2,3,4,5-tetrahydrodipicolinate + NAD(+) + H2O = (2S,4S)-4-hydroxy-2,3,4,5-tetrahydrodipicolinate + NADH + H(+) [RHEA:35323]
  (S)-2,3,4,5-tetrahydrodipicolinate + NADP(+) + H2O = (2S,4S)-4-hydroxy-2,3,4,5-tetrahydrodipicolinate + NADPH + H(+) [RHEA:35331]

Sub-pathway: DL-2,6-diaminopimelate from LL-2,6-diaminopimelate
Step 1 of 1: diaminopimelate epimerase (EC 5.1.1.7). Genes: dapF (BD809_107178, A0A5S5C2U9)
  (2S,6S)-2,6-diaminopimelate = meso-2,6-diaminopimelate [RHEA:15393]

Sub-pathway: L-lysine from DL-2,6-diaminopimelate
Step 1 of 1: diaminopimelate decarboxylase (EC 4.1.1.20). Genes: lysA (BD809_11227, A0A5S5BTC8)
  meso-2,6-diaminopimelate + H(+) = L-lysine + CO2 [RHEA:15101]

Pathway: L-lysine biosynthesis via DAP pathway (amino-acid biosynthesis) in Aquimarina intermedia.
